Organism: Flavobacterium cyanobacteriorum. Proteins placed by automatic annotation (unreviewed entries).

Sub-pathway: (S)-malate from fumarate
Step 1 of 1: fumarate hydratase (EC 4.2.1.2). Genes: fumC (CHU92_01055, A0A256A0Y1)
  (S)-malate = fumarate + H2O [RHEA:12460]

Sub-pathway: isocitrate from oxaloacetate
Step 1 of 2: citrate synthase (unknown stereospecificity) (EC 2.3.3.16); citrate (Si)-synthase (EC 2.3.3.1). Genes: CHU92_09845 (A0A255Z5X3)
  oxaloacetate + acetyl-CoA + H2O = citrate + CoA + H(+) [RHEA:16845]
Step 2 of 2: aconitate hydratase (EC 4.2.1.3). Genes: CHU92_07785 (A0A255ZAL1)
  citrate = D-threo-isocitrate [RHEA:10336]

Sub-pathway: succinate from succinyl-CoA (ligase route)
Step 1 of 1: succinate--CoA ligase (ADP-forming) (EC 6.2.1.5); succinate--CoA ligase (GDP-forming) (EC 6.2.1.4). Genes: sucC (CHU92_10200, A0A255Z3N3), sucD (CHU92_04375, A0A255ZJ67)
  succinate + ATP + CoA = succinyl-CoA + ADP + phosphate [RHEA:17661]
  GTP + succinate + CoA = succinyl-CoA + GDP + phosphate [RHEA:22120]

Pathway: tricarboxylic acid cycle (carbohydrate metabolism) in Flavobacterium cyanobacteriorum.
